Organism: Dyella monticola. Proteins placed by automatic annotation (unreviewed entries).

Sub-pathway: L-histidine from 5-phospho-alpha-D-ribose 1-diphosphate
Step 1 of 9: ATP phosphoribosyltransferase (EC 2.4.2.17). Genes: hisG (DWU98_06005, A0A370X660)
  1-(5-phospho-beta-D-ribosyl)-ATP + diphosphate = 5-phospho-alpha-D-ribose 1-diphosphate + ATP [RHEA:18473]
Step 3 of 9: phosphoribosyl-AMP cyclohydrolase (EC 3.5.4.19); phosphoribosyl-ATP diphosphatase (EC 3.6.1.31). Genes: hisI (DWU98_05970, A0A370X696)
  1-(5-phospho-beta-D-ribosyl)-5'-AMP + H2O = 1-(5-phospho-beta-D-ribosyl)-5-[(5-phospho-beta-D-ribosylamino)methylideneamino]imidazole-4-carboxamide [RHEA:20049]
  1-(5-phospho-beta-D-ribosyl)-ATP + H2O = 1-(5-phospho-beta-D-ribosyl)-5'-AMP + diphosphate + H(+) [RHEA:22828]
Step 4 of 9: 1-(5-phosphoribosyl)-5-[(5-phosphoribosylamino)methylideneamino]imidazole-4-carboxamide isomerase (EC 5.3.1.16). Genes: hisA (DWU98_05980, A0A370X6E8)
  1-(5-phospho-beta-D-ribosyl)-5-[(5-phospho-beta-D-ribosylamino)methylideneamino]imidazole-4-carboxamide = 5-[(5-phospho-1-deoxy-D-ribulos-1-ylimino)methylamino]-1-(5-phospho-beta-D-ribosyl)imidazole-4-carboxamide [RHEA:15469]
Step 5 of 9: imidazole glycerol-phosphate synthase (EC 4.3.2.10). Genes: hisF (DWU98_05975, A0A370X603)
  5-[(5-phospho-1-deoxy-D-ribulos-1-ylimino)methylamino]-1-(5-phospho-beta-D-ribosyl)imidazole-4-carboxamide + L-glutamine = D-erythro-1-(imidazol-4-yl)glycerol 3-phosphate + 5-amino-1-(5-phospho-beta-D-ribosyl)imidazole-4-carboxamide + L-glutamate + H(+) [RHEA:24793]
Step 5 of 9: imidazole glycerol-phosphate synthase (EC 4.3.2.10); glutaminase (EC 3.5.1.2). Genes: hisH (DWU98_05985, A0A370X606)
  5-[(5-phospho-1-deoxy-D-ribulos-1-ylimino)methylamino]-1-(5-phospho-beta-D-ribosyl)imidazole-4-carboxamide + L-glutamine = D-erythro-1-(imidazol-4-yl)glycerol 3-phosphate + 5-amino-1-(5-phospho-beta-D-ribosyl)imidazole-4-carboxamide + L-glutamate + H(+) [RHEA:24793]
  L-glutamine + H2O = L-glutamate + NH4(+) [RHEA:15889]
Step 6 of 9: imidazoleglycerol-phosphate dehydratase (EC 4.2.1.19); histidinol-phosphatase (EC 3.1.3.15). Genes: hisB (DWU98_05990, A0A370X6M4)
  D-erythro-1-(imidazol-4-yl)glycerol 3-phosphate = 3-(imidazol-4-yl)-2-oxopropyl phosphate + H2O [RHEA:11040]
  L-histidinol phosphate + H2O = L-histidinol + phosphate [RHEA:14465]
Step 7 of 9: histidinol-phosphate transaminase (EC 2.6.1.9). Genes: hisC (DWU98_05995, A0A370X673)
  L-histidinol phosphate + 2-oxoglutarate = 3-(imidazol-4-yl)-2-oxopropyl phosphate + L-glutamate [RHEA:23744]
Step 9 of 9: histidinol dehydrogenase (EC 1.1.1.23). Genes: hisD (DWU98_06000, A0A370X6F8)
  L-histidinol + 2 NAD(+) + H2O = L-histidine + 2 NADH + 3 H(+) [RHEA:20641]

Pathway: L-histidine biosynthesis (amino-acid biosynthesis) in Dyella monticola.
